A KEGG organism pathway
Organism: Colius striatus (speckled mousebird) (Eukaryotes > Animals > Birds > other Telluraves)
Genes are placed on KEGG's reference pathway by orthology. The organism may not use every step.

[Interactions and regulation (reference wiring, genes placed by orthology)]
* RSPO1/RSPO3 is linked to LGR4/LGR5/LGR6 (relation type not given).
* RSPO1/RSPO3 inhibits ZNRF3.
* ZNRF3 inhibits FZD3 group (FZD3, FZD4, FZD5, FZD6, FZD1, FZD7, FZD10).
* FZD3 group acts indirectly on DVL1/DVL3.
* DVL1/DVL3 inhibits GSK3B.
* DVL1/DVL3 binds CSNK2A2/CSNK2A1.
* GSK3B inhibits CTNNB1 by phosphorylation.
* CTNNB1 activates TCF7/TCF7L2/LEF1.
* TCF7/TCF7L2/LEF1 induces expression of JUN, CCND1/CCND2/CCND3 and MMP7.
* CER1 inhibits WNT2B group (WNT2B, WNT3A, WNT5B, WNT5A, WNT7B, WNT8B, WNT8A, WNT11, WNT16, 104554432 [WNT9]).
* WNT2B group activates FZD3 group and LRP6.
* LRP6 binds FZD3 group.
* NOTUM inhibits WNT2B group.
* SERPINF1 inhibits LRP6.
* SFRP1 inhibits WNT2B group and FZD3 group.
* PRKACB binds PSEN1.
* PRKACB inhibits GSK3B.
* PRKACB phosphorylates CTNNB1.
* PSEN1 activates CTNNB1.
* CSNK1A1 binds AXIN2 and CTNNB1.
* AXIN2 binds CSNK1E, DVL1/DVL3, GSK3B, APC and CTNNB1.
* APC binds CTNNB1 and DVL1/DVL3.
* MAP3K7 phosphorylates NLK.
* NLK inhibits TCF7/TCF7L2/LEF1 by phosphorylation.
* SIRT1 inhibits CTNNB1.
* RUVBL1 binds TCF7/TCF7L2/LEF1 and CTNNB1.
* SMAD4 activates TCF7/TCF7L2/LEF1.
* EP300/CREBBP binds TCF7/TCF7L2/LEF1.
* WIF1 inhibits WNT2B group.
* DKK2/DKK1 inhibits LRP6.
* SOST inhibits LRP6.
* BAMBI activates LRP6 and FZD3 group by binding.
* BAMBI activates DVL1/DVL3.
* APCDD1/APCDD1L inhibits WNT2B group and LRP6.
* NKD1 activates DVL1/DVL3.
* NKD1 inhibits DVL1/DVL3.
* DVL1/DVL3 acts indirectly on RAC1/RAC2/RAC3.
* DVL1/DVL3 binds VANGL2/VANGL1 and PRICKLE1/PRICKLE2.
* PRICKLE1/PRICKLE2 binds VANGL2/VANGL1.
* RAC1/RAC2/RAC3 activates MAPK8/MAPK9/MAPK10.
* SENP2 inhibits DVL1/DVL3.
* APC binds SKP1.
* SKP1 binds TBL1XR1/TBL1X.
* TBL1XR1/TBL1X binds APC.
* TBL1XR1/TBL1X ubiquitinates CTNNB1.
* SIAH1 binds CACYBP and CTNNB1.
* CACYBP binds SKP1.
* BTRC/FBXW11 ubiquitinates CTNNB1.
* BTRC/FBXW11 binds SKP1.
* SKP1 binds CUL1.
* CUL1 binds RBX1.
* CTNNBIP1 inhibits CTNNB1.
* CTBP1/104550783 [CTBP] inhibits TCF7/TCF7L2/LEF1.
* TLE1/104561327 [GRO] inhibits TCF7/TCF7L2/LEF1.
* RHOA/RHOC acts indirectly on MAPK8/MAPK9/MAPK10.
* RHOA/RHOC dissociates from DAAM1/DAAM2.
* RHOA/RHOC activates ROCK2.
* DAAM1/DAAM2 binds DVL1/DVL3.
* WNT11 activates FZD3 group.
* FZD3 group binds GPC4 and ROR1/ROR2.
* INVS binds DVL1/DVL3.
* WNT5B/WNT5A activates FZD3 group.
* FZD3 group acts indirectly on PLCB2/PLCB1.
* PLCB2/PLCB1 is linked to CAMK2A/CAMK2D, PPP3CB group (PPP3CB, PPP3CC, PPP3CA, PPP3R1) and PRKCA/PRKCB via Calcium cation.
* PPP3CB group dephosphorylates NFATC1/NFATC2/NFATC3.

[Genes]
* WNT2B (104553335): protein Wnt-2 [K00182]
* WNT3A (104557718): protein Wnt-3a [K00312]
* WNT5B (104552693): LOW QUALITY PROTEIN: protein Wnt-5b-like [K00444]
* WNT5A (104556920): protein Wnt-5a [K00444]
* WNT7B (104555536): protein Wnt-7b [K00572]
* WNT8B (104556569): protein Wnt-8b [K00714]
* WNT8A (104561444): protein Wnt-8a [K00714]
* 104554432: protein Wnt-9b-like [K01064]
* WNT11 (104555474): LOW QUALITY PROTEIN: protein Wnt-11-like [K01384]
* WNT16 (104553610): LOW QUALITY PROTEIN: protein Wnt-16 [K01558]
* CER1 (104553009): cerberus-like [K01645]
* NOTUM (104563336): protein notum homolog [K19882; EC 3.1.1.98]
* WIF1 (104551023): wnt inhibitory factor 1 [K01691]
* SOST (104551900): sclerostin [K16834]
* DKK2 (104559081): dickkopf-related protein 2 [K02165]
* DKK1 (104562949): dickkopf-related protein 1-like [K02165]
* SERPINF1 (104551496): pigment epithelium-derived factor [K19614]
* SFRP1 (104558904): secreted frizzled-related protein 1 [K02166]
* RSPO1 (104549796): R-spondin-1 [K19471]
* RSPO3 (104553029): R-spondin-3-like [K23098]
* LGR4 (104550411): leucine-rich repeat-containing G-protein coupled receptor 4 [K04309]
* LGR5 (104549210): leucine-rich repeat-containing G-protein coupled receptor 5-like [K04308]
* LGR6 (104557371): LOW QUALITY PROTEIN: leucine-rich repeat-containing G-protein coupled receptor 6-like [K08399]
* ZNRF3 (104554966): E3 ubiquitin-protein ligase ZNRF3 [K16273; EC 2.3.2.27]
* FZD1 (104558139): frizzled-1 [K02432]
* FZD7 (104558290): frizzled-7 [K02432]
* FZD3 (104559050): frizzled-3 [K02329]
* FZD4 (104555818): frizzled-4 [K02354]
* FZD5 (104557335): frizzled-5-like [K02375]
* FZD6 (104562327): frizzled-6 [K02376]
* FZD10 (104557593): frizzled-10 [K02842]
* LRP6 (104559947): LOW QUALITY PROTEIN: low-density lipoprotein receptor-related protein 6-like [K03068]
* BAMBI (104556535): LOW QUALITY PROTEIN: BMP and activin membrane-bound inhibitor homolog [K10162]
* APCDD1 (104557405): protein APCDD1 [K25812]
* APCDD1L (104558786): LOW QUALITY PROTEIN: protein APCDD1-like [K25812]
* APCDD1 (104561346): protein APCDD1-like [K25812]
* CSNK1E (104551683): casein kinase I isoform epsilon [K08960; EC 2.7.11.1]
* CCDC88C (104559295): protein Daple [K25811]
* DVL1 (104558691): segment polarity protein dishevelled homolog DVL-1 [K02353]
* DVL3 (104560698): segment polarity protein dishevelled homolog DVL-3 [K02353]
* CSNK2A2 (104557331): casein kinase II subunit alpha' [K03097; EC 2.7.11.1]
* CSNK2A1 (104560453): casein kinase II subunit alpha [K03097; EC 2.7.11.1]
* NKD1 (104563489): protein naked cuticle homolog 1 [K03213]
* SENP2 (104561316): sentrin-specific protease 2-like [K03345; EC 3.4.22.68]
* GSK3B (104556198): glycogen synthase kinase-3 beta [K03083; EC 2.7.11.26]
* CTNNB1 (104557807): catenin beta-1 [K02105]
* AXIN2 (104561954): axin-2 [K04385]
* APC (104552661): LOW QUALITY PROTEIN: adenomatous polyposis coli protein [K02085]
* CSNK1A1 (104553122): casein kinase I isoform alpha [K08957; EC 2.7.11.1]
* TCF7 (104558021): transcription factor 7 [K02620]
* TCF7L2 (104553138): transcription factor 7-like 2 [K04491]
* LEF1 (104558670): LOW QUALITY PROTEIN: lymphoid enhancer-binding factor 1 [K04492]
* CTNNBIP1 (104552476): beta-catenin-interacting protein 1 [K04493]
* CBY1 (104549391): protein chibby homolog 1 [K23402]
* MCC (104559601): LOW QUALITY PROTEIN: colorectal mutant cancer protein [K26734]
* SIRT1 (104551471): NAD-dependent protein deacetylase sirtuin-1 [K11411; EC 2.3.1.286]
* 104550783: C-terminal-binding protein 2-like [K04496; EC 1.1.1.428]
* CTBP1 (104559702): C-terminal-binding protein 1 isoform X1 [K04496; EC 1.1.1.428]
* TLE1 (104558416): transducin-like enhancer protein 1 [K04497]
* 104561327: LOW QUALITY PROTEIN: transducin-like enhancer protein 4 [K04497]
* EP300 (104561878): histone acetyltransferase p300 [K04498; EC 2.3.1.48]
* CREBBP (104562549): CREB-binding protein [K04498; EC 2.3.1.48]
* RUVBL1 (104550594): ruvB-like 1 [K04499; EC 5.6.2.4]
* SMAD4 (104563810): mothers against decapentaplegic homolog 4 [K04501]
* SMAD3 (104554289): mothers against decapentaplegic homolog 3 [K23605]
* MAP3K7 (104555214): mitogen-activated protein kinase kinase kinase 7 isoform X1 [K04427; EC 2.7.11.25]
* NLK (104558283): LOW QUALITY PROTEIN: serine/threonine-protein kinase NLK [K04468; EC 2.7.11.24]
* JUN (104562831): transcription factor AP-1 [K04448]
* CCND1 (104552006): G1/S-specific cyclin-D1 [K04503]
* CCND2 (104561923): G1/S-specific cyclin-D2 [K10151]
* CCND3 (104559135): G1/S-specific cyclin-D3 [K10152]
* CCN4 (104554179): WNT1-inducible-signaling pathway protein 1 [K22471]
* MMP7 (104558438): matrilysin [K01397; EC 3.4.24.23]
* PSEN1 (104556392): presenilin-1 isoform X1 [K04505; EC 3.4.23.-]
* PRKACB (104555809): cAMP-dependent protein kinase catalytic subunit beta isoform X1 [K04345; EC 2.7.11.11]
* SIAH1 (104561799): E3 ubiquitin-protein ligase SIAH1 [K04506; EC 2.3.2.27]
* CACYBP (104551711): calcyclin-binding protein [K04507]
* SKP1 (104551623): S-phase kinase-associated protein 1 [K03094]
* TBL1XR1 (104560590): F-box-like/WD repeat-containing protein TBL1XR1 [K04508]
* TBL1X (104563180): F-box-like/WD repeat-containing protein TBL1X [K04508]
* BTRC (104549981): F-box/WD repeat-containing protein 1A [K03362]
* FBXW11 (104550695): F-box/WD repeat-containing protein 11 [K03362]
* CUL1 (104562484): cullin-1 [K03347]
* RBX1 (104549877): E3 ubiquitin-protein ligase RBX1 [K03868; EC 2.3.2.32]
* CELSR1 (104556685): cadherin EGF LAG seven-pass G-type receptor 1 [K04600]
* VANGL2 (104560494): vang-like protein 2 [K04510]
* VANGL1 (104564092): vang-like protein 1 isoform X1 [K04510]
* PRICKLE1 (104549161): prickle-like protein 1 [K04511]
* PRICKLE2 (104562813): prickle-like protein 2 [K04511]
* INVS (104558494): inversin [K19626]
* ANKRD6 (104550426): ankyrin repeat domain-containing protein 6 [K21435]
* DAAM1 (104557098): disheveled-associated activator of morphogenesis 1 [K04512]
* DAAM2 (104561095): disheveled-associated activator of morphogenesis 2-like [K04512]
* RHOA (104555784): transforming protein RhoA [K04513]
* RHOC (104561411): rho-related GTP-binding protein RhoC [K04513]
* ROCK2 (104550202): rho-associated protein kinase 2 [K17388; EC 2.7.11.39]
* RAC1 (104551355): ras-related C3 botulinum toxin substrate 1 [K04392]
* RAC2 (104557969): ras-related C3 botulinum toxin substrate 2 [K07860]
* RAC3 (104554064): ras-related C3 botulinum toxin substrate 3 [K07861]
* MAPK8 (104556725): mitogen-activated protein kinase 8 isoform X1 [K04440; EC 2.7.11.24]
* MAPK9 (104557782): mitogen-activated protein kinase 9 isoform X1 [K04440; EC 2.7.11.24]
* MAPK10 (104562594): mitogen-activated protein kinase 10-like [K04440; EC 2.7.11.24]
* GPC4 (104563516): glypican-4 [K08110]
* ROR1 (104556545): tyrosine-protein kinase transmembrane receptor ROR1 [K05122; EC 2.7.10.1]
* ROR2 (104550240): tyrosine-protein kinase transmembrane receptor ROR2 [K05123; EC 2.7.10.1]
* PLCB2 (104552850): 1-phosphatidylinositol 4,5-bisphosphate phosphodiesterase beta-2-like [K05858; EC 3.1.4.11]
* PLCB1 (104557540): 1-phosphatidylinositol 4,5-bisphosphate phosphodiesterase beta-1 [K05858; EC 3.1.4.11]
* CAMK2A (104554142): calcium/calmodulin-dependent protein kinase type II subunit alpha [K04515; EC 2.7.11.17]
* CAMK2D (104560468): calcium/calmodulin-dependent protein kinase type II subunit delta [K04515; EC 2.7.11.17]
* PPP3CB (104551307): serine/threonine-protein phosphatase 2B catalytic subunit beta isoform [K04348; EC 3.1.3.16]
* PPP3CC (104551323): serine/threonine-protein phosphatase 2B catalytic subunit gamma isoform [K04348; EC 3.1.3.16]
* PPP3CA (104558890): serine/threonine-protein phosphatase 2B catalytic subunit alpha isoform [K04348; EC 3.1.3.16]
* PPP3R1 (104552021): calcineurin subunit B type 1 [K06268]
* PRKCA (104553475): protein kinase C alpha type [K02677; EC 2.7.11.13]
* PRKCB (104555417): LOW QUALITY PROTEIN: protein kinase C beta type-like [K19662; EC 2.7.11.13]
* NFATC1 (104562567): nuclear factor of activated T-cells, cytoplasmic 1 [K04446]
* NFATC2 (104557974): nuclear factor of activated T-cells, cytoplasmic 2 [K17332]
* NFATC3 (104551495): LOW QUALITY PROTEIN: nuclear factor of activated T-cells, cytoplasmic 3-like [K17333]

This pathway is Wnt signaling pathway - Colius striatus (speckled mousebird).
KEGG pathway csti04310
Class: Environmental Information Processing > Signal transduction

Wnt proteins are secreted morphogens that are required for basic developmental processes, such as cell-fate specification, progenitor-cell proliferation and the control of asymmetric cell division, in many different species and organs. There are at least three different Wnt pathways: the canonical pathway, the planar cell polarity (PCP) pathway and the Wnt/Ca2+ pathway. In the canonical Wnt pathway, the major effect of Wnt ligand binding to its receptor is the stabilization of cytoplasmic beta-catenin through inhibition of the bea-catenin degradation complex. Beta-catenin is then free to enter the nucleus and activate Wnt-regulated genes through its interaction with TCF (T-cell factor) family transcription factors and concomitant recruitment of coactivators. Planar cell polarity (PCP) signaling leads to the activation of the small GTPases RHOA (RAS homologue gene-family member A) and RAC1, which activate the stress kinase JNK (Jun N-terminal kinase) and ROCK (RHO-associated coiled-coil-containing protein kinase 1) and leads to remodelling of the cytoskeleton and changes in cell adhesion and motility. WNT-Ca2+ signalling is mediated through G proteins and phospholipases and leads to transient increases in cytoplasmic free calcium that subsequently activate the kinase PKC (protein kinase C) and CAMKII (calcium calmodulin mediated kinase II) and the phosphatase calcineurin.
